Organism: Oceanicola D3, genome GCF_006351965.1 (Alphaproteobacteria); 7 of 13 orthologous groups of one pathway present.

- PanB, Ketopantoate hydroxymethyltransferase (COG0413; EC 2.1.2.11): FHY55_RS02810 (WP_140012741.1, 275 aa)
- PanE, Ketopantoate reductase (COG1893; EC 1.1.1.169): FHY55_RS01675 (WP_140012538.1, 322 aa)
- PanC, Pantothenate synthetase (pantoate--beta-alanine ligase, AMP-forming) (COG0414; EC 6.3.2.1): FHY55_RS02805 (WP_140012740.1, 281 aa)
- CoaA, Pantothenate kinase (COG1072; EC 2.7.1.33): FHY55_RS00720 (WP_140012365.1, 211 aa)
- CoaBC, Phosphopantothenoylcysteine synthetase (COG0452; EC 4.1.1.36;EC 6.3.2.5): FHY55_RS02955 (WP_140012765.1, 397 aa)
- CoaD, Phosphopantetheine adenylyltransferase (COG0669; EC 2.7.7.3): FHY55_RS13320 (WP_140014661.1, 163 aa)
- CoaE, Dephospho-CoA kinase (COG0237; EC 2.7.1.24): FHY55_RS01520 (WP_254695479.1, 184 aa)
Not found in this genome: PanD (COG0853), GadA (COG0076), aPPS (COG1701), PanK (COG5146), PoK (COG1829), CAB4 (COG1019)

Pathway or system: Pantothenate/CoA biosynthesis.
